Gluconeogenesis in Candidatus Filomicrobium marinum

Class: Carbohydrate biosynthesis. Proteins placed by automatic annotation (unreviewed entries).

Member: triose-phosphate isomerase (EC 5.3.1.1). Genes: tpiA (YBN1229_v1_2963, A0A0D6JIR9)
  D-glyceraldehyde 3-phosphate = dihydroxyacetone phosphate [RHEA:18585]
Member: phosphoenolpyruvate carboxykinase (ATP) (EC 4.1.1.49). Genes: pckA (YBN1229_v1_1760, A0A0D6JF19)
  oxaloacetate + ATP = phosphoenolpyruvate + ADP + CO2 [RHEA:18617]
